Mismatch repair - Faucicola osloensis
KEGG pathway mos03430
Organism: Faucicola osloensis (Prokaryotes > Bacteria > other Gammaproteobacteria > Faucicola)
Derived from the reference map by orthology, which does not show that the pathway is active here.
Class: Genetic Information Processing > Replication and repair

DNA mismatch repair (MMR) is a highly conserved biological pathway that plays a key role in maintaining genomic stability. MMR corrects DNA mismatches generated during DNA replication, thereby preventing mutations from becoming permanent in dividing cells. MMR also suppresses homologous recombination and was recently shown to play a role in DNA damage signaling. Defects in MMR are associated with genome-wide instability, predisposition to certain types of cancer including HNPCC, resistance to certain chemotherapeutic agents, and abnormalities in meiosis and sterility in mammalian systems. The Escherichia coli MMR pathway has been extensively studied and is well characterized. In E. coli, the mismatch-activated MutS-MutL-ATP complex licenses MutH to incise the nearest unmethylated GATC sequence. UvrD and an exonuclease generate a gap. This gap is filled by pol III and DNA ligase. The GATC sites are then methylated by Dam. Several human MMR proteins have been identified based on their homology to E. coli MMR proteins. These include human homologs of MutS and MutL. Although E. coli MutS and MutL proteins are homodimers, human MutS and MutL homologs are heterodimers. The role of hemimethylated dGATC sites as a signal for strand discrimination is not conserved from E. coli to human. Human MMR is presumed to be nick-directed in vivo, and is thought to discriminate daughter and template strands using a strand-specific nick.

Genes:
- AXE82_04140: DNA mismatch repair protein MutS [K03555]
- AXE82_10325: DNA mismatch repair protein MutL [K03572]
- AXE82_07920: ATP-dependent DNA helicase PcrA [K03657; EC 5.6.2.4]
- AXE82_01690: exodeoxyribonuclease VII large subunit [K03601; EC 3.1.11.6]
- AXE82_01695: exodeoxyribonuclease VII [K03602; EC 3.1.11.6]
- AXE82_05485: DNA polymerase III subunit epsilon [K10857; EC 3.1.11.-]
- AXE82_02640: single-stranded-DNA-specific exonuclease RecJ [K07462; EC 3.1.-.-]
- AXE82_09035: recombinase RecB [K03111]
- AXE82_02255: DNA polymerase III subunit alpha [K02337; EC 2.7.7.7]
- AXE82_07235: DNA polymerase III subunit beta [K02338; EC 2.7.7.7]
- AXE82_09345: DNA polymerase III subunit gamma/tau [K02343; EC 2.7.7.7]
- AXE82_03245: DNA polymerase III subunit delta [K02340; EC 2.7.7.7]
- AXE82_10250: DNA-directed DNA polymerase [K02341; EC 2.7.7.7]
- AXE82_05350: DNA polymerase III subunit epsilon [K02342; EC 2.7.7.7]
- AXE82_10430: DNA polymerase III subunit epsilon [K14159; EC 3.1.26.4, 2.7.7.7]
- AXE82_06850: hypothetical protein [K02339; EC 2.7.7.7]
- ligA (AXE82_03275): DNA ligase (NAD(+)) LigA [K01972; EC 6.5.1.2]
- AXE82_06215: modification methylase [K06223; EC 2.1.1.72]
